Organism: Infirmifilum uzonense. Proteins placed by automatic annotation (unreviewed entries).

Member. Genes: MA03_08335 (A0A0F7FIM7)
  C-terminal L-cysteinyl-[HypE protein] + carbamoyl phosphate + ATP + H2O = C-terminal S-carboxamide-L-cysteinyl-[HypE protein] + AMP + phosphate + diphosphate + H(+) [RHEA:55636]

Pathway: [NiFe] hydrogenase maturation (protein modification) in Infirmifilum uzonense.
